RNA biosynthesis (part 3 of 3)
Miscanthus sinensis, MapMan bin assignment (PLAZA 5.0)

Identifier: 15
Child terms with annotated genes: RNA biosynthesis > DNA-dependent RNA polymerase (Pol) complexes (68); RNA biosynthesis > RNA polymerase I-dependent transcription (18); RNA biosynthesis > RNA polymerase II-dependent transcription (324); RNA biosynthesis > RNA polymerase III-dependent transcription (56); RNA biosynthesis > transcriptional regulation (3526); RNA biosynthesis > organelle machinery (136)

RNA biosynthesis > transcriptional regulation, continued:
Misin12G116400, Misin12G118000, Misin12G120100, Misin12G120200, Misin12G126600, Misin12G128900, Misin12G133000, Misin12G133100, Misin12G135000, Misin12G136600, Misin12G143700, Misin12G143800, Misin12G145600, Misin12G148500, Misin12G149500, Misin12G151200, Misin12G155300, Misin12G157500, Misin12G158800, Misin12G158900, Misin12G160600, Misin12G160800, Misin12G161100, Misin12G165000, Misin12G165400,
Misin12G165900, Misin12G166200, Misin12G168100, Misin12G168300, Misin12G170200, Misin12G171700, Misin12G176600, Misin12G177000, Misin12G177400, Misin12G177600, Misin12G177800, Misin12G179500, Misin12G181200, Misin12G181300, Misin12G182600, Misin12G182700, Misin12G183600, Misin12G185000, Misin12G185500, Misin12G185600, Misin12G185800, Misin12G185900, Misin12G186600, Misin12G186800, Misin12G186900,
Misin12G187700, Misin12G189900, Misin12G192100, Misin12G200700, Misin12G202300, Misin12G202600, Misin12G202900, Misin12G210400, Misin12G217200, Misin12G217700, Misin12G217900, Misin12G218000, Misin12G218200, Misin12G218500, Misin12G219800, Misin12G221100, Misin12G221500, Misin12G222200, Misin12G223100, Misin12G224200, Misin12G225300, Misin12G237500, Misin12G242700, Misin12G245800, Misin12G249800,
Misin12G249900, Misin12G250200, Misin12G254300, Misin12G255000, Misin12G255400, Misin12G256400, Misin12G256700, Misin12G259200, Misin12G260700, Misin12G262500, Misin12G262800, Misin12G263100, Misin12G263900, Misin12G264200, Misin12G267400, Misin12G268100, Misin12G270500, Misin12G274500, Misin12G274700, Misin12G275900, Misin12G278100, Misin12G281000, Misin12G282200, Misin12G282800, Misin13G001500,
Misin13G008600, Misin13G010600, Misin13G012200, Misin13G016500, Misin13G020200, Misin13G020300, Misin13G030600, Misin13G030700, Misin13G030900, Misin13G032500, Misin13G032700, Misin13G032900, Misin13G034100, Misin13G036600, Misin13G038800, Misin13G040800, Misin13G042600, Misin13G044200, Misin13G046000, Misin13G052500, Misin13G053300, Misin13G053800, Misin13G054400, Misin13G056900, Misin13G059700,
Misin13G060100, Misin13G060600, Misin13G064300, Misin13G065100, Misin13G065800, Misin13G066000, Misin13G066100, Misin13G072200, Misin13G073000, Misin13G077200, Misin13G079700, Misin13G081900, Misin13G083200, Misin13G093900, Misin13G099000, Misin13G100700, Misin13G103400, Misin13G103500, Misin13G103600, Misin13G103800, Misin13G105900, Misin13G106200, Misin13G106800, Misin13G111500, Misin13G111600,
Misin13G111800, Misin13G112200, Misin13G112300, Misin13G113200, Misin13G113500, Misin13G114500, Misin13G114800, Misin13G114900, Misin13G115100, Misin13G116100, Misin13G119100, Misin13G123900, Misin13G124900, Misin13G129000, Misin13G129400, Misin13G130700, Misin13G131700, Misin13G133200, Misin13G133300, Misin13G133900, Misin13G134600, Misin13G135900, Misin13G138800, Misin13G139200, Misin13G139400,
Misin13G139900, Misin13G142400, Misin13G144000, Misin13G144200, Misin13G144400, Misin13G145100, Misin13G146200, Misin13G151400, Misin13G151700, Misin13G155000, Misin13G155400, Misin13G156000, Misin13G157800, Misin13G160800, Misin13G165800, Misin13G166100, Misin13G166200, Misin13G166300, Misin13G166700, Misin13G168600, Misin13G169700, Misin13G171800, Misin13G176200, Misin13G176800, Misin13G179700,
Misin13G180900, Misin13G182900, Misin13G183300, Misin13G187100, Misin13G193700, Misin13G195800, Misin13G195900, Misin13G196000, Misin13G197000, Misin13G197200, Misin13G197700, Misin13G199600, Misin14G000600, Misin14G001200, Misin14G003600, Misin14G008700, Misin14G012100, Misin14G012600, Misin14G012700, Misin14G013500, Misin14G018900, Misin14G020600, Misin14G023200, Misin14G024300, Misin14G024500,
Misin14G025400, Misin14G027100, Misin14G027300, Misin14G028200, Misin14G029900, Misin14G033500, Misin14G033700, Misin14G034500, Misin14G039600, Misin14G040200, Misin14G044100, Misin14G044300, Misin14G044400, Misin14G044700, Misin14G044900, Misin14G045000, Misin14G045100, Misin14G047600, Misin14G050000, Misin14G050600, Misin14G050700, Misin14G051200, Misin14G052800, Misin14G053600, Misin14G055800,
Misin14G056800, Misin14G058200, Misin14G059800, Misin14G059900, Misin14G061400, Misin14G063900, Misin14G064800, Misin14G065700, Misin14G068400, Misin14G069700, Misin14G076000, Misin14G076200, Misin14G076500, Misin14G076700, Misin14G077800, Misin14G082900, Misin14G085900, Misin14G087300, Misin14G092500, Misin14G094800, Misin14G096900, Misin14G098600, Misin14G100200, Misin14G109800, Misin14G111300,
Misin14G112500, Misin14G114600, Misin14G126300, Misin14G128900, Misin14G129500, Misin14G131800, Misin14G135900, Misin14G136600, Misin14G137200, Misin14G139100, Misin14G139900, Misin14G140200, Misin14G141400, Misin14G141500, Misin14G142400, Misin14G145800, Misin14G149400, Misin14G149700, Misin14G150600, Misin14G152200, Misin14G153200, Misin14G154700, Misin14G158300, Misin14G158400, Misin14G159900,
Misin14G160500, Misin14G163700, Misin14G163900, Misin14G164000, Misin14G164500, Misin14G166300, Misin14G168100, Misin14G169600, Misin15G004200, Misin15G004300, Misin15G005800, Misin15G008300, Misin15G009500, Misin15G009900, Misin15G013600, Misin15G013700, Misin15G014100, Misin15G021700, Misin15G022300, Misin15G022400, Misin15G022600, Misin15G022700, Misin15G025800, Misin15G025900, Misin15G026000,
Misin15G033000, Misin15G037300, Misin15G038000, Misin15G042200, Misin15G042600, Misin15G046200, Misin15G047800, Misin15G051500, Misin15G051900, Misin15G053100, Misin15G059000, Misin15G060100, Misin15G061000, Misin15G062600, Misin15G063900, Misin15G064000, Misin15G064200, Misin15G067200, Misin15G067900, Misin15G070300, Misin15G070400, Misin15G072600, Misin15G076800, Misin15G078900, Misin15G079500,
Misin15G079900, Misin15G081300, Misin15G081500, Misin15G084900, Misin15G085100, Misin15G092500, Misin15G092700, Misin15G093200, Misin15G093600, Misin15G093800, Misin15G097200, Misin15G100400, Misin15G107000, Misin15G108300, Misin15G112300, Misin15G114400, Misin15G114700, Misin15G117000, Misin15G118600, Misin15G121100, Misin15G123700, Misin15G144200, Misin15G146500, Misin15G147300, Misin15G148100,
Misin15G152300, Misin15G156000, Misin15G156600, Misin15G157600, Misin15G158600, Misin15G158900, Misin15G160400, Misin15G160600, Misin15G160700, Misin15G160900, Misin15G164700, Misin15G164900, Misin15G165100, Misin15G168300, Misin15G170900, Misin15G171000, Misin15G175500, Misin15G176300, Misin15G178200, Misin15G179700, Misin15G180600, Misin15G182000, Misin15G189500, Misin15G189800, Misin15G190200,
Misin15G190500, Misin15G195300, Misin15G202800, Misin15G203900, Misin15G205000, Misin15G207000, Misin15G207300, Misin16G000300, Misin16G003000, Misin16G003200, Misin16G003600, Misin16G005500, Misin16G017600, Misin16G018900, Misin16G024700, Misin16G027500, Misin16G028000, Misin16G028400, Misin16G030200, Misin16G040700, Misin16G042400, Misin16G042500, Misin16G044200, Misin16G044400, Misin16G048700,
Misin16G048900, Misin16G050400, Misin16G050900, Misin16G051700, Misin16G052800, Misin16G056700, Misin16G056800, Misin16G056900, Misin16G057100, Misin16G059800, Misin16G062200, Misin16G063600, Misin16G063800, Misin16G064200, Misin16G074300, Misin16G075400, Misin16G076900, Misin16G078800, Misin16G079200, Misin16G079800, Misin16G081700, Misin16G083000, Misin16G083100, Misin16G086000, Misin16G086900,
Misin16G091600, Misin16G092300, Misin16G092700, Misin16G095700, Misin16G101800, Misin16G102600, Misin16G103800, Misin16G105500, Misin16G106600, Misin16G107900, Misin16G108900, Misin16G115000, Misin16G117100, Misin16G120300, Misin16G120400, Misin16G127900, Misin16G134000, Misin16G137000, Misin16G139100, Misin16G141000, Misin16G141400, Misin16G144500, Misin16G144700, Misin16G145600, Misin16G145900,
Misin16G148300, Misin16G149100, Misin16G149200, Misin16G149600, Misin16G149900, Misin16G150600, Misin16G150700, Misin16G153400, Misin16G156000, Misin16G156100, Misin16G156500, Misin16G157800, Misin16G158100, Misin16G158700, Misin16G165400, Misin16G167200, Misin16G171500, Misin16G172200, Misin16G173600, Misin16G174700, Misin16G176500, Misin16G178000, Misin16G178700, Misin16G179600, Misin16G183200,
Misin16G183500, Misin16G186000, Misin16G187500, Misin16G187600, Misin16G188100, Misin16G190800, Misin16G191100, Misin16G191700, Misin16G193700, Misin16G195700, Misin16G197600, Misin16G198300, Misin16G199100, Misin16G199500, Misin16G200400, Misin16G200800, Misin16G201300, Misin16G201700, Misin16G201800, Misin16G203000, Misin16G203800, Misin16G204000, Misin16G208200, Misin16G214100, Misin16G214500,
Misin16G217000, Misin16G219300, Misin16G223800, Misin16G224000, Misin16G224300, Misin16G225500, Misin16G227700, Misin16G228000, Misin16G229200, Misin16G230900, Misin16G235900, Misin16G238000, Misin16G238400, Misin16G239000, Misin16G240400, Misin16G240700, Misin16G241500, Misin16G241900, Misin16G245200, Misin16G245900, Misin16G246000, Misin16G246600, Misin16G248100, Misin16G248200, Misin16G253700,
Misin16G254900, Misin16G258600, Misin16G260800, Misin16G261900, Misin16G263800, Misin17G018000, Misin17G018200, Misin17G018600, Misin17G020200, Misin17G020300, Misin17G020400, Misin17G023200, Misin17G025700, Misin17G025900, Misin17G031500, Misin17G033900, Misin17G036500, Misin17G036600, Misin17G036900, Misin17G038200, Misin17G038700, Misin17G040000, Misin17G049900, Misin17G052800, Misin17G052900,
Misin17G057800, Misin17G058000, Misin17G058100, Misin17G059300, Misin17G064200, Misin17G066400, Misin17G066500, Misin17G071500, Misin17G077400, Misin17G079100, Misin17G083500, Misin17G085700, Misin17G086100, Misin17G086800, Misin17G088700, Misin17G089900, Misin17G094500, Misin17G095200, Misin17G095800, Misin17G097200, Misin17G104400, Misin17G106700, Misin17G108200, Misin17G109300, Misin17G112200,
Misin17G113000, Misin17G113800, Misin17G120700, Misin17G124400, Misin17G126600, Misin17G127800, Misin17G138100, Misin17G139800, Misin17G142300, Misin17G142400, Misin17G143800, Misin17G145000, Misin17G145400, Misin17G146400, Misin17G146900, Misin17G148600, Misin17G154300, Misin17G154900, Misin17G155400, Misin17G156700, Misin17G157000, Misin17G157100, Misin17G157300, Misin17G157400, Misin17G158100,
Misin17G158800, Misin17G160800, Misin17G161900, Misin17G163800, Misin17G165600, Misin17G166700, Misin17G166800, Misin17G168000, Misin17G169300, Misin17G171600, Misin17G172500, Misin17G174100, Misin17G175300, Misin17G179900, Misin17G180900, Misin17G183900, Misin17G186100, Misin17G187600, Misin17G187700, Misin17G187900, Misin17G191000, Misin17G191800, Misin17G192300, Misin17G194900, Misin17G196200,
Misin17G196900, Misin17G199700, Misin17G200500, Misin17G201000, Misin17G201800, Misin17G202600, Misin17G202800, Misin17G203700, Misin17G203900, Misin17G204200, Misin17G205700, Misin17G209900, Misin17G210800, Misin17G211900, Misin17G215800, Misin17G216300, Misin17G218200, Misin17G222100, Misin17G229300, Misin17G232600, Misin17G237300, Misin17G237600, Misin17G238500, Misin17G238800, Misin17G240600,
Misin17G241000, Misin17G242100, Misin17G243200, Misin17G243900, Misin17G244400, Misin17G245100, Misin17G246600, Misin17G248100, Misin17G248400, Misin17G249100, Misin17G249300, Misin17G249400, Misin17G251500, Misin17G254000, Misin17G254600, Misin17G254700, Misin17G254800, Misin17G255700, Misin17G257600, Misin17G258100, Misin17G258200, Misin17G259000, Misin17G262900, Misin17G268200, Misin17G269500,
Misin18G002600, Misin18G004400, Misin18G004900, Misin18G006400, Misin18G007100, Misin18G008200, Misin18G011200, Misin18G015400, Misin18G027000, Misin18G027800, Misin18G029700, Misin18G030700, Misin18G030800, Misin18G036400, Misin18G036700, Misin18G040200, Misin18G041400, Misin18G044200, Misin18G048700, Misin18G050400, Misin18G055100, Misin18G056200, Misin18G056300, Misin18G057200, Misin18G059600,
Misin18G060600, Misin18G061900, Misin18G069700, Misin18G071800, Misin18G072400, Misin18G073400, Misin18G077700, Misin18G077800, Misin18G079600, Misin18G081400, Misin18G085000, Misin18G087100, Misin18G087800, Misin18G088400, Misin18G089600, Misin18G094400, Misin18G097500, Misin18G098500, Misin18G098700, Misin18G100100, Misin18G100300, Misin18G102000, Misin18G104100, Misin18G106300, Misin18G109600,
Misin18G112900, Misin18G114300, Misin18G116100, Misin18G117300, Misin18G118000, Misin18G118100, Misin18G118200, Misin18G118600, Misin18G118800, Misin18G123200, Misin18G123800, Misin18G123900, Misin18G124600, Misin18G130300, Misin18G133200, Misin18G136100, Misin18G138000, Misin18G149100, Misin18G150100, Misin18G150600, Misin18G151100, Misin18G152000, Misin18G154700, Misin18G155300, Misin18G160100,
Misin18G161900, Misin18G162300, Misin18G163000, Misin18G163500, Misin18G165900, Misin18G166200, Misin18G167400, Misin18G169500, Misin18G175800, Misin18G176600, Misin18G177100, Misin18G179000, Misin18G179300, Misin18G181800, Misin18G182300, Misin18G183500, Misin18G184500, Misin18G185000, Misin18G186000, Misin18G187000, Misin18G190500, Misin18G190700, Misin18G190900, Misin18G192400, Misin18G193500,
Misin18G196100, Misin18G196900, Misin18G199000, Misin18G199100, Misin18G200500, Misin18G201300, Misin18G204600, Misin18G207000, Misin18G207800, Misin18G210900, Misin18G211500, Misin18G213600, Misin18G214400, Misin18G217100, Misin18G218800, Misin18G219800, Misin18G221200, Misin18G221300, Misin18G222800, Misin18G223200, Misin18G228700, Misin18G228900, Misin18G229400, Misin18G230900, Misin18G233400,
Misin18G233600, Misin18G236700, Misin18G237000, Misin18G248600, Misin18G250300, Misin18G255200, Misin18G255800, Misin18G256000, Misin18G256900, Misin18G258200, Misin18G260100, Misin18G264100, Misin18G264200, Misin18G264600, Misin18G265100, Misin18G268700, Misin18G269600, Misin18G271100, Misin18G276200, Misin18G282600, Misin19G001800, Misin19G003800, Misin19G006900, Misin19G008400, Misin19G009200,
Misin19G014800, Misin19G015100, Misin19G015600, Misin19G021600, Misin19G025400, Misin19G026400, Misin19G027900, Misin19G028900, Misin19G029000, Misin19G033200, Misin19G033600, Misin19G039100, Misin19G046600, Misin19G054000, Misin19G055900, Misin19G056000, Misin19G056800, Misin19G058900, Misin19G059700, Misin19G060100, Misin19G060200, Misin19G060800, Misin19G072400, Misin19G073800, Misin19G074700,
Misin19G075100, Misin19G076400, Misin19G078100, Misin19G079600, Misin19G082500, Misin19G083400, Misin19G083600, Misin19G084600, Misin19G085600, Misin19G085800, Misin19G088400, Misin19G093100, Misin19G098600, Misin19G099000, Misin19G100600, Misin19G103100, Misin19G104200, Misin19G107400, Misin19G107700, Misin19G107900, Misin19G109700, Misin19G109900, Misin19G116100, Misin19G117100, Misin19G117200,
Misin19G117600, Misin19G121300, Misin19G123000, Misin19G124200, Misin19G128500, Misin19G136900, Misin19G137800, Misin19G141900, Misin19G143800, Misin19G147100, Misin19G148800, Misin19G148900, Misin19G149000, Misin19G150700, Misin19G154500, Misin19G156000, Misin19G156600, Misin19G157300, Misin19G158300, Misin19G160300, Misin19G161100, Misin19G161200, Misin19G162300, Misin19G163100, Misin19G169500,
Misin19G170600, Misin19G174700, Misin19G174900, Misin19G176900, Misin19G177900, Misin19G181700, Misin19G183100, Misin19G184300, Misin19G184900, Misin19G186200, Misin19G188100, Misin19G189200, Misin19G189700, Misin19G192500, Misin19G193100, Misin19G196200, Misin19G200400, Misin19G201800, Misin19G204300, Misin19G209800, Misin19G211900, Misin19G216300, Misin19G216700, Misin19G218800, Misin19G219400,
Misin19G219500, Misin19G221000, Misin19G221200, Misin19G224700, Misin19G225200, Misin19G225300, Misin19G227700, Misin19G229000, Misin19G233700, Misin19G233800, Misin19G234600, Misin19G240800, Misin19G242200, Misin19G245300, Misin19G257400, Misin19G258700, Misin19G259400, Misin19G265500, Misin19G268700, Misin19G269100, Misin19G269900, Misin19G270400, Misin19G272500, Misin19G278700, Misin19G278900,
Misin19G279100, MisinT003000, MisinT003100, MisinT004600, MisinT006700, MisinT007400, MisinT020100, MisinT020200, MisinT023400, MisinT027200, MisinT027300, MisinT027400, MisinT027800, MisinT027900, MisinT029300, MisinT029600, MisinT030600, MisinT030700, MisinT034500, MisinT036300, MisinT036700, MisinT039500, MisinT048100, MisinT060800, MisinT062700,
MisinT063000, MisinT067700, MisinT072400, MisinT072600, MisinT073400, MisinT073800, MisinT074500, MisinT076200, MisinT079600, MisinT082700, MisinT086900, MisinT092000, MisinT095900, MisinT098000, MisinT100100, MisinT100600, MisinT101300, MisinT103800, MisinT111000, MisinT114600, MisinT115500, MisinT117100, MisinT120500, MisinT123000, MisinT131300,
MisinT131400, MisinT131500, MisinT131700, MisinT131900, MisinT132000, MisinT132100, MisinT132200, MisinT132300, MisinT132400, MisinT135000, MisinT139700, MisinT140200, MisinT145100, MisinT148700, MisinT155800, MisinT157300, MisinT165100, MisinT166400, MisinT167700, MisinT171400, MisinT174500, MisinT174600, MisinT177600, MisinT178900, MisinT184500,
MisinT186000, MisinT186200, MisinT188300, MisinT189200, MisinT189800, MisinT193200, MisinT194400, MisinT194500, MisinT196800, MisinT204100, MisinT208000, MisinT208500, MisinT208800, MisinT209700, MisinT210400, MisinT210500, MisinT210600, MisinT210700, MisinT210800, MisinT213700, MisinT214700, MisinT215200, MisinT217700, MisinT218700, MisinT220000,
MisinT221900, MisinT223900, MisinT225300, MisinT227300, MisinT227800, MisinT229000, MisinT230600, MisinT230700, MisinT232400, MisinT232900, MisinT233400, MisinT234200, MisinT236200, MisinT240000, MisinT241800, MisinT247600, MisinT247700, MisinT250200, MisinT251800, MisinT253400, MisinT256100, MisinT257100, MisinT260400, MisinT262100, MisinT262300,
MisinT262700, MisinT266300, MisinT268500, MisinT268900, MisinT272700, MisinT276700, MisinT276900, MisinT277100, MisinT277500, MisinT279900, MisinT280000, MisinT280100, MisinT280300, MisinT280800, MisinT282300, MisinT285100, MisinT286800, MisinT287000, MisinT287100, MisinT289100, MisinT292700, MisinT293900, MisinT294800, MisinT297000, MisinT297100,
MisinT301200, MisinT309200, MisinT311800, MisinT312900, MisinT320400, MisinT320500, MisinT322200, MisinT322700, MisinT328300, MisinT331200, MisinT333000, MisinT337000, MisinT337100, MisinT342700, MisinT345500, MisinT346400, MisinT350200, MisinT350700, MisinT354900, MisinT355200, MisinT358700, MisinT363500, MisinT366300, MisinT367400, MisinT367900,
MisinT372700, MisinT372800, MisinT373700, MisinT374300, MisinT375900, MisinT382300, MisinT382600, MisinT383700, MisinT383800, MisinT386600, MisinT386700, MisinT390500, MisinT390700, MisinT390800, MisinT390900, MisinT391800, MisinT392000, MisinT393700, MisinT393900, MisinT397200, MisinT397700, MisinT397900, MisinT398700, MisinT398900, MisinT399700,
MisinT400300, MisinT401000, MisinT401300, MisinT402000, MisinT406100, MisinT407500, MisinT408800, MisinT409900, MisinT410800, MisinT411900, MisinT412800, MisinT413100, MisinT415200, MisinT422100, MisinT423400, MisinT424500, MisinT426000, MisinT428700, MisinT429100, MisinT430000, MisinT434600, MisinT435000, MisinT436100, MisinT436400, MisinT437800,
MisinT443600, MisinT444900, MisinT454900, MisinT457800, MisinT457900, MisinT458100, MisinT463600, MisinT465900, MisinT467500, MisinT471900, MisinT477400, MisinT486200, MisinT489600, MisinT491900, MisinT495400, MisinT495500, MisinT499900, MisinT504500, MisinT507400, MisinT509500, MisinT510700, MisinT512900, MisinT513700, MisinT515400, MisinT516000,
MisinT517200, MisinT518000, MisinT518400, MisinT524100, MisinT526600, MisinT526900, MisinT528100, MisinT530100, MisinT530500, MisinT533800, MisinT536600, MisinT540200, MisinT540400, MisinT542000, MisinT542200, MisinT542400, MisinT550500, MisinT551700, MisinT552600, MisinT553500, MisinT554300, MisinT559300, MisinT561200, MisinT573900, MisinT574500,
MisinT576300

RNA biosynthesis > organelle machinery (136):
- Misin07G471700
- Misin02G009600
- Misin19G197500
- Misin04G288400
- Misin07G478900
- Misin01G211400
- Misin07G241000
- Misin03G335900
- Misin02G000700
- Misin05G356600
- MisinT272500
- Misin01G159000
- Misin01G027400
- Misin19G098200
- Misin01G402000
- Misin01G264600
- MisinT272400
- Misin08G273100
- Misin09G113700
- Misin02G015000
- Misin07G236400
- Misin02G000800
- Misin06G244600
- Misin18G045500
- Misin01G014800
- Misin04G166900
- Misin02G045400
- Misin17G135200
- Misin13G035400
- Misin02G414800
- MisinT356500
- Misin04G335200
- Misin11G142100
- Misin18G044900
- Misin14G111700
- Misin19G209400
- Misin06G402300
- Misin01G021700
- Misin08G287300
- Misin17G260100
- Misin16G134700
- Misin01G024000
- Misin05G284900
- Misin01G021500
- Misin17G136600
- Misin13G090700
- MisinT567500
- Misin16G257600
- Misin02G286400
- Misin09G114000
- Misin08G177300
- Misin19G040800
- Misin18G210300
- Misin07G471100
- Misin01G012700
- Misin07G395000
- Misin08G067400
- Misin06G360600
- Misin07G478700
- Misin02G015100
- Misin02G014900
- Misin07G478800
- MisinT317000
- Misin04G043900
- Misin07G516200
- Misin06G276000
- MisinT272800
- Misin11G194800
- Misin06G176200
- Misin18G043300
- Misin01G024900
- MisinT317100
- Misin02G014800
- Misin13G089300
- Misin05G378100
- Misin08G272900
- Misin13G174800
- Misin02G150200
- Misin02G278200
- Misin01G022900
- Misin10G098000
- Misin16G134900
- Misin02G154000
- Misin17G117000
- Misin18G201900
- Misin01G345700
- Misin01G288600
- Misin07G322300
- Misin13G178300
- Misin06G095700
- MisinT152400
- Misin03G264600
- Misin01G025900
- Misin02G014700
- Misin04G359800
- Misin06G383500
- Misin03G158900
- Misin03G251200
- Misin12G147400
- Misin08G314700
- Misin16G136000
- Misin12G243200
- Misin03G208900
- Misin02G207100
- Misin17G262000
- Misin17G259600
- Misin08G192000
- Misin16G134600
- Misin06G175900
- Misin02G015200
- MisinT272600
- Misin07G067500
- Misin11G175700
- Misin07G381800
- Misin02G255200
- Misin09G113600
- Misin12G223400
- MisinT040800
- Misin16G255500
- Misin03G019200
- Misin03G203900
- Misin06G334200
- Misin11G229200
- Misin19G032100
- Misin05G261600
- Misin16G258000
- MisinT114500
- Misin01G058900
- MisinT150500
- Misin07G478600
- Misin05G336600
- Misin18G034100
- Misin02G017500
- Misin07G471900
- Misin03G308900
- Misin07G385600
